Gut microbiome atlas model msp_0124: Selenocompound metabolism
Organism: Candidatus Cibiobacter qucibialis (metagenomic species pangenome msp_0124)
4 reactions.
The model file names no subsystems; reactions are grouped by the subsystem or pathway that their identifiers have in BiGG, VMH, KEGG or MetaCyc, so a group may be only a fragment of its pathway.

- H2O + Selenomethionine <-> NH3 + 2-Oxobutyrate + Methaneselenol in the cytosol. Selenomethionine methanethiol-lyase (deaminating) (EC 4.4.1.11), no gene assigned.
- H2O + Selenocystathionine -> NH3 + Pyruvate + Selenohomocysteine in the cytosol. Selenocystathionine L-homocysteine-lyase (deaminating) (EC 4.4.1.8), no gene assigned.
- 2 H+ + Selenophosphate + L-Seryl-tRNA(Sec) <-> Phosphate + L-Selenocysteinyl-tRNA(Sec) in the cytosol. selenocysteine synthase (EC 2.9.1.1), no gene assigned.
- 3 NADPH + 3 H+ + Selenite -> 3 H2O + 3 NADP + Selenide in the cytosol. Hydrogen selenide:NADP+ oxidoreductase (EC 1.8.1.-), no gene assigned.